Organism: Skermanella stibiiresistens SB22. Proteins placed by automatic annotation (unreviewed entries).

Member: 4-hydroxybenzoate polyprenyltransferase (EC 2.5.1.39). Genes: ubiA (N825_27620, W9HBQ0)
  all-trans-octaprenyl diphosphate + 4-hydroxybenzoate = 4-hydroxy-3-(all-trans-octaprenyl)benzoate + diphosphate [RHEA:27782]
Member: 2-methoxy-6-polyprenyl-1,4-benzoquinol methylase (EC 2.1.1.201); demethylmenaquinone methyltransferase (EC 2.1.1.163). Genes: ubiE (N825_20795, W9H0K6)
  a 2-methoxy-6-(all-trans-polyprenyl)benzene-1,4-diol + S-adenosyl-L-methionine = a 5-methoxy-2-methyl-3-(all-trans-polyprenyl)benzene-1,4-diol + S-adenosyl-L-homocysteine + H(+) [RHEA:28286]
  a 2-demethylmenaquinol + S-adenosyl-L-methionine = a menaquinol + S-adenosyl-L-homocysteine + H(+) [RHEA:42640]
Member: 3-demethylubiquinol 3-O-methyltransferase (EC 2.1.1.64); 2-polyprenyl-6-hydroxyphenol methylase (EC 2.1.1.222). Genes: ubiG (N825_30215, W9H4H4)
  a 3-demethylubiquinol + S-adenosyl-L-methionine = a ubiquinol + S-adenosyl-L-homocysteine + H(+) [RHEA:44380]
  a 3-(all-trans-polyprenyl)benzene-1,2-diol + S-adenosyl-L-methionine = a 2-methoxy-6-(all-trans-polyprenyl)phenol + S-adenosyl-L-homocysteine + H(+) [RHEA:31411]
Member: 3-demethoxyubiquinol 3-hydroxylase (EC 1.14.99.60). Genes: coq7 (N825_05895, W9H4K4)
  a 5-methoxy-2-methyl-3-(all-trans-polyprenyl)benzene-1,4-diol + AH2 + O2 = a 3-demethylubiquinol + A + H2O [RHEA:50908]
Other members. Genes: N825_35860 (W9GPE4), N825_20800 (W9GU20)

Pathway: ubiquinone biosynthesis (cofactor biosynthesis) in Skermanella stibiiresistens SB22.
